A KEGG organism pathway
Organism: Candidatus Pelagibacter giovannonii (Prokaryotes > Bacteria > Alphaproteobacteria > Pelagibacter)
The steps and any description are KEGG's general ones. This genome's genes are matched to them by orthology.

## Interactions and regulation (reference wiring, genes placed by orthology)
  Potassium cation is linked to E5R92_05850 [envZ] (relation type not given).
  E5R92_05850 [envZ] activates E5R92_05855 [ompR] by phosphorylation.
  Nitrogen is linked to E5R92_01300 [ntrY] (relation type not given).
  E5R92_01300 [ntrY] activates E5R92_01295 [ntrX] by phosphorylation.
  E5R92_05330 [chvG] activates E5R92_05325 [chvI] by phosphorylation.
  E5R92_04040 [regB] activates E5R92_05305 [regA] by phosphorylation.
  E5R92_05305 [regA] induces expression of E5R92_03655 [CYC], petA, E5R92_05800 [fbcH] and E5R92_05805 [CYC1]/E5R92_05800 [fbcH].

## Genes
  E5R92_05850: HAMP domain-containing protein [K07638; EC 2.7.13.3]
  E5R92_05855: response regulator transcription factor [K07659]
  E5R92_06355: Do family serine endopeptidase [K04771; EC 3.4.21.107]
  E5R92_00050: tripartite tricarboxylate transporter permease [K07793]
  E5R92_01725: C4-dicarboxylate ABC transporter permease [K07793]
  E5R92_02220: C4-dicarboxylate ABC transporter permease [K07793]
  E5R92_00045: tripartite tricarboxylate transporter TctB family protein [K07794]
  E5R92_01720: hypothetical protein [K07794]
  E5R92_00040: tripartite tricarboxylate transporter substrate binding protein [K07795]
  E5R92_02230: tripartite tricarboxylate transporter substrate binding protein [K07795]
  E5R92_01730: tripartite tricarboxylate transporter substrate binding protein [K07795]
  E5R92_00885: heme A synthase [K02259; EC 1.17.99.9]
  dnaA (E5R92_04265): chromosomal replication initiator protein DnaA [K02313]
  E5R92_05330: HAMP domain-containing histidine kinase [K14980; EC 2.7.13.3]
  E5R92_05325: response regulator transcription factor [K14981]
  glnA (E5R92_02335): type I glutamate--ammonia ligase [K01915; EC 6.3.1.2]
  E5R92_06720: glutamine synthetase [K01915; EC 6.3.1.2]
  E5R92_01300: HAMP domain-containing protein [K13598; EC 2.7.13.3]
  E5R92_01295: sigma-54-dependent Fis family transcriptional regulator [K13599]
  E5R92_04165: acetyl-CoA C-acetyltransferase [K00626; EC 2.3.1.9]
  E5R92_06025: prepilin-type N-terminal cleavage/methylation domain-containing protein [K02650]
  E5R92_06030: prepilin-type N-terminal cleavage/methylation domain-containing protein [K02650]
  E5R92_00120: TRAP transporter large permease [K11690]
  E5R92_04040: ActS/PrrB/RegB family redox-sensitive histidine kinase [K15011; EC 2.7.13.3]
  E5R92_05305: ActR/PrrA/RegA family redox response regulator transcription factor [K15012]
  petA (E5R92_05795): ubiquinol-cytochrome c reductase iron-sulfur subunit [K00411; EC 7.1.1.8]
  E5R92_05805: cytochrome c1 [K00413]
  E5R92_05800: cytochrome b/b6 [K00410]
  E5R92_03655: cytochrome c family protein [K08738]
  E5R92_02865: hypothetical protein [K12340]
  E5R92_03535: UDP-N-acetylglucosamine 2-epimerase (non-hydrolyzing) [K01791; EC 5.1.3.14]
  E5R92_03540: nucleotide sugar dehydrogenase [K02472; EC 1.1.1.336]

The pathway described above: Two-component system - Candidatus Pelagibacter giovannonii
KEGG pathway peg02020
Class: Environmental Information Processing > Signal transduction
